Coenzyme metabolism > chlorophyll metabolism > chlorophyll biosynthesis > chlorophyll synthase (CHLG)
Tripterygium wilfordii, MapMan bin assignment (PLAZA 5.0)

Identifier: 7.13.1.5
Parent bin: Coenzyme metabolism > chlorophyll metabolism > chlorophyll biosynthesis

Genes assigned to this bin (1):
- TWI74G0606
